Organism: Nocardia ninae NBRC 108245. Proteins placed by automatic annotation (unreviewed entries).

Sub-pathway: 4-amino-2-methyl-5-diphosphomethylpyrimidine from 5-amino-1-(5-phospho-D-ribosyl)imidazole
Step 2 of 3: hydroxymethylpyrimidine kinase (EC 2.7.1.49); phosphooxymethylpyrimidine kinase (EC 2.7.4.7). Genes: thiD (NN4_58940, A0A511ML58)
  4-amino-5-hydroxymethyl-2-methylpyrimidine + ATP = 4-amino-2-methyl-5-(phosphooxymethyl)pyrimidine + ADP + H(+) [RHEA:23096]
  4-amino-2-methyl-5-(phosphooxymethyl)pyrimidine + ATP = 4-amino-2-methyl-5-(diphosphooxymethyl)pyrimidine + ADP [RHEA:19893]

Sub-pathway: thiamine diphosphate from thiamine phosphate
Step 1 of 1: thiamine-phosphate kinase (EC 2.7.4.16). Genes: thiL (NN4_67380, A0A511MNN2)
  thiamine phosphate + ATP = thiamine diphosphate + ADP [RHEA:15913]

Not placed at a step:
Member: glycine oxidase (EC 1.4.3.19). Genes: thiO (NN4_58710, A0A511ML32)
  glycine + O2 + H2O = glyoxylate + H2O2 + NH4(+) [RHEA:11532]
Member: phosphomethylpyrimidine synthase (EC 4.1.99.17). Genes: thiC (NN4_59070, A0A511MMI1)
  5-amino-1-(5-phospho-beta-D-ribosyl)imidazole + S-adenosyl-L-methionine = 4-amino-2-methyl-5-(phosphooxymethyl)pyrimidine + CO + 5'-deoxyadenosine + formate + L-methionine + 3 H(+) [RHEA:24840]
Member: thiazole synthase (EC 2.8.1.10). Genes: thiG (NN4_58730, A0A511ML55)
  [ThiS sulfur-carrier protein]-C-terminal-Gly-aminoethanethioate + 2-iminoacetate + 1-deoxy-D-xylulose 5-phosphate = [ThiS sulfur-carrier protein]-C-terminal Gly-Gly + 2-[(2R,5Z)-2-carboxy-4-methylthiazol-5(2H)-ylidene]ethyl phosphate + 2 H2O + H(+) [RHEA:26297]

Pathway: thiamine diphosphate biosynthesis (cofactor biosynthesis) in Nocardia ninae NBRC 108245.
